One subsystem of Photobacterium_phosphoreum_MAG_01_testmultiplegenomes (TheMEMOLab/SalmonMicrobialGenomeAtlas_SMGA), a genome-scale metabolic model of Photobacterium phosphoreum: 5 reactions and 5 genes.

1. Alanine Racemase, EC 5.1.1.1
   L-alanine ⇌ D-alanine  (cytosol)
   Genes: Photobacterium_phosphoreum_MAG_01__testmultiplegenomes.RAST.CDS.302

2. L-Asparagine Amidohydrolase / Cyanoamino Acid Metabolism / Nitrogen Metabolism Ec:3.5.1.1 Ec:3.5.1.38
   L-asparagine + H2O → L-aspartate + Ammonium  (cytosol)
   Genes: Photobacterium_phosphoreum_MAG_01__testmultiplegenomes.RAST.CDS.558

3. argininosuccinate synthase, reversible
   L-aspartate + ATP + L-citrulline ⇌ AMP + N(omega)-(L-Arginino)succinate + H+ + Diphosphate  (cytosol)
   Genes: Photobacterium_phosphoreum_MAG_01__testmultiplegenomes.RAST.CDS.200

4. Argininosuccinate Lyase, EC 4.3.2.1
   N(omega)-(L-Arginino)succinate ⇌ L-arginine + Fumarate  (cytosol)
   Genes: Photobacterium_phosphoreum_MAG_01__testmultiplegenomes.RAST.CDS.201

5. L-aspartase, EC 4.3.1.1
   L-aspartate → Fumarate + Ammonium  (cytosol)
   Genes: Photobacterium_phosphoreum_MAG_01__testmultiplegenomes.RAST.CDS.401

Subsystem: Alanine and aspartate metabolism